Tetrahydrofolate biosynthesis in Actinobacillus delphinicola

Class: Cofactor biosynthesis. Proteins placed by automatic annotation (unreviewed entries).

Sub-pathway: 2-amino-4-hydroxy-6-hydroxymethyl-7,8-dihydropteridine diphosphate from 7,8-dihydroneopterin triphosphate
Step 3 of 4: dihydroneopterin aldolase (EC 4.1.2.25); 7,8-dihydroneopterin epimerase (EC 5.1.99.8). Genes: folB (NCTC12871_01098, A0A448TUL5)
  7,8-dihydroneopterin = 6-hydroxymethyl-7,8-dihydropterin + glycolaldehyde [RHEA:10540]
  7,8-dihydroneopterin = 7,8-dihydromonapterin [RHEA:45328]

Sub-pathway: 7,8-dihydrofolate from 2-amino-4-hydroxy-6-hydroxymethyl-7,8-dihydropteridine diphosphate and 4-aminobenzoate
Step 1 of 2: dihydropteroate synthase (EC 2.5.1.15). Genes: folP (NCTC12871_01688, A0A448TW54)
  (7,8-dihydropterin-6-yl)methyl diphosphate + 4-aminobenzoate = 7,8-dihydropteroate + diphosphate [RHEA:19949]
Step 2 of 2: tetrahydrofolate synthase (EC 6.3.2.17); dihydrofolate synthase (EC 6.3.2.12). Genes: folC (NCTC12871_01693, A0A448TW95)
  (6S)-5,6,7,8-tetrahydrofolyl-(gamma-L-Glu)(n) + L-glutamate + ATP = (6S)-5,6,7,8-tetrahydrofolyl-(gamma-L-Glu)(n+1) + ADP + phosphate + H(+) [RHEA:10580]
  7,8-dihydropteroate + L-glutamate + ATP = 7,8-dihydrofolate + ADP + phosphate + H(+) [RHEA:23584]
  10-formyltetrahydrofolyl-(gamma-L-Glu)(n) + L-glutamate + ATP = 10-formyltetrahydrofolyl-(gamma-L-Glu)(n+1) + ADP + phosphate + H(+) [RHEA:51904]
  (6R)-5,10-methylenetetrahydrofolyl-(gamma-L-Glu)(n) + L-glutamate + ATP = (6R)-5,10-methylenetetrahydrofolyl-(gamma-L-Glu)(n+1) + ADP + phosphate + H(+) [RHEA:51912]

Sub-pathway: 5,6,7,8-tetrahydrofolate from 7,8-dihydrofolate
Step 1 of 1: dihydrofolate reductase (EC 1.5.1.3). Genes: folA (NCTC12871_00450, A0A448TT72)
  (6S)-5,6,7,8-tetrahydrofolate + NADP(+) = 7,8-dihydrofolate + NADPH + H(+) [RHEA:15009]

Not placed at a step:
Other members. Genes: folK (NCTC12871_01358, A0A448TVB8)
